Organism: Solanum tuberosum
Source: MapMan bin assignment (Mercator4 v7, UniTato)

Genes assigned to this bin (1):
- Soltu.DM.02G034600

MapMan bin: 11 > 3 > 1 > 1 > 10 > 1
Identifier: 11.3.1.1.10.1
Parent bin: Chromatin organisation > post-translational histone modification > histone methylation > lysine methylation > histone H3K9 methylation
